A KEGG organism pathway
Organism: Rossellomorea aquimaris (Prokaryotes > Bacteria > Bacilli > Rossellomorea)
The steps and any description are KEGG's general ones. This genome's genes are matched to them by orthology.

Reactions
  Malonyl-CoA + Acyl-carrier protein => Malonyl-[acyl-carrier protein]. Malonyl-CoA + Acyl-carrier protein <=> CoA + Malonyl-[acyl-carrier protein] (R01626, EC 2.3.1.39). Catalysed by [acyl-carrier-protein] S-malonyltransferase: fabD (U9J35_09710).
  Apo-[acyl-carrier protein] => Acyl-carrier protein. CoA + Apo-[acyl-carrier protein] <=> Adenosine 3',5'-bisphosphate + Acyl-carrier protein (R01625, EC 2.7.8.7). Catalysed by holo-[acyl-carrier protein] synthase: acpS (U9J35_01310).

Other genes on the map
  acpP (U9J35_09720): acyl carrier protein [K02078]

The pathway described above: Mycolic acid biosynthesis - Rossellomorea aquimaris
KEGG pathway raz00074
Class: Metabolism > Lipid metabolism

Mycolic acids are alpha-alkyl, beta-hydroxy long-chain fatty acids, which are essential components of the cell walls of mycobacteria and related bacteria such as Nocardia and Rhodococcus. The structures of mycolic acids are composed of a meromycolic chain and an alpha-branch. Functional groups and carbon chain lengths vary depending on the genus, species and strain levels of bacteria. Corynebacteria also synthesize mycolic acids, called corynomycolic acids, which are shorter and less modified than mycobacterial mycolic acids. In mycobacteria, the biosynthetic pathway starts with de novo synthesis and elongation of fatty acids by FAS I and FAS II, respectively. FAS II products undergo further elongation, desaturation and modification to produce meromycolic acids, while carboxylation of very-long-chain acyl-CoA further elongated by FAS I yields carboxyacyl-CoA (alpha-branch). Mycolic beta-ketoester formed by condensation of the activated meromycolic chain and the carboxylated acyl chain, upon reduction, leads to the mature mycolate, TMM (trehalose monomycolate). Mycolyltransferase (Ag85) then catalyzes the transfer of a mycolate from TMM to the cell wall arabinogalactan and to other TMMs to form mAGP and TDM (trehalose dimycolate), respectively.
